Organism: Cercospora berteroae. Proteins placed by automatic annotation (unreviewed entries).

Sub-pathway: acetyl-CoA from acetate
Step 1 of 2: acetate kinase (EC 2.7.2.1). Genes: CBER1_11119 (A0A2S6BZ10)
  acetate + ATP = acetyl phosphate + ADP [RHEA:11352]

Pathway: acetyl-CoA biosynthesis (metabolic intermediate biosynthesis) in Cercospora berteroae.
